Organism: Frigoriglobus tundricola. Proteins placed by automatic annotation (unreviewed entries).

Sub-pathway: XMP from IMP
Step 1 of 1: IMP dehydrogenase (EC 1.1.1.205). Genes: guaB (FTUN_3235, A0A6M5YR05)
  IMP + NAD(+) + H2O = XMP + NADH + H(+) [RHEA:11708]

Pathway: XMP biosynthesis via de novo pathway (purine metabolism) in Frigoriglobus tundricola.
